# Alanine, aspartate and glutamate metabolism - Pelodiscus sinensis (Chinese soft-shelled turtle)
KEGG pathway pss00250
Organism: Pelodiscus sinensis (Chinese soft-shelled turtle) (Eukaryotes > Animals > Reptiles > Testudines)
Projected from a reference pathway through KEGG orthologs, so not all of it need apply to this organism.
Class: Metabolism > Amino acid metabolism

GABA (gamma-Aminobutyrate) shunt (module M00027, complete in this genome)
Step 1: L-Glutamate => 4-Aminobutanoate. L-Glutamate <=> 4-Aminobutanoate + CO2 (R00261, EC 4.1.1.15). Catalysed by glutamate decarboxylase: 102444510, GAD2 (102449100), GAD1 (102452549).
Step 2: 4-Aminobutanoate <=> Succinate semialdehyde. 4-Aminobutanoate + 2-Oxoglutarate <=> Succinate semialdehyde + L-Glutamate (R01648, EC 2.6.1.19). Catalysed by 4-aminobutyrate aminotransferase / (S)-3-amino-2-methylpropionate transaminase: ABAT (102450878).
Step 3: Succinate semialdehyde => Succinate. Succinate semialdehyde + NAD+ + H2O <=> Succinate + NADH + H+ (R00713, EC 1.2.1.24). Catalysed by succinate-semialdehyde dehydrogenase: ALDH5A1 (102449242).

Further reactions
L-Glutamate <=> Ammonia + 2-Oxoglutarate. L-Glutamate + NAD+ + H2O <=> 2-Oxoglutarate + Ammonia + NADH + H+ (R00243, EC 1.4.1.3). Catalysed by glutamate dehydrogenase (NAD(P)+): 102449651, GLUD1 (102452440).
L-Glutamate <=> Ammonia + 2-Oxoglutarate. L-Glutamate + NADP+ + H2O <=> 2-Oxoglutarate + Ammonia + NADPH + H+ (R00248, EC 1.4.1.3). Catalysed by glutamate dehydrogenase (NAD(P)+): 102449651, GLUD1.
L-Glutamate => L-Glutamine. ATP + L-Glutamate + Ammonia <=> ADP + Orthophosphate + L-Glutamine (R00253, EC 6.3.1.2). Catalysed by glutamine synthetase: GLUL (102443909), 102449981.
L-Glutamine => Ammonia + L-Glutamate. L-Glutamine + H2O <=> L-Glutamate + Ammonia (R00256, EC 3.5.1.2, 6.3.5.5). Catalysed by glutaminase: GLS (102462340); carbamoyl-phosphate synthase / aspartate carbamoyltransferase / dihydroorotase: CAD (142823439).
Ammonia => Carbamoyl phosphate. 2 ATP + Ammonia + CO2 + H2O <=> 2 ADP + Orthophosphate + Carbamoyl phosphate (R00149, EC 6.3.4.16). Catalysed by carbamoyl-phosphate synthase (ammonia): CPS1 (102462440).
L-Glutamine => Carbamoyl phosphate. 2 ATP + L-Glutamine + HCO3- + H2O <=> 2 ADP + Orthophosphate + L-Glutamate + Carbamoyl phosphate (R00575, EC 6.3.5.5). Catalysed by carbamoyl-phosphate synthase / aspartate carbamoyltransferase / dihydroorotase: CAD.
2-Oxoglutaramate => 2-Oxoglutarate. 2-Oxoglutaramate + H2O <=> 2-Oxoglutarate + Ammonia (R00269, EC 3.5.1.3). Catalysed by omega-amidase: NIT2 (102445345).
L-Glutamine => D-Glucosamine 6-phosphate. L-Glutamine + D-Fructose 6-phosphate <=> L-Glutamate + D-Glucosamine 6-phosphate (R00768, EC 2.6.1.16). Catalysed by glutamine---fructose-6-phosphate transaminase (isomerizing): GFPT2 (102455857), GFPT1 (102457021).
L-Glutamine => 5-Phosphoribosylamine. 5-Phosphoribosylamine + Diphosphate + L-Glutamate <=> L-Glutamine + 5-Phospho-alpha-D-ribose 1-diphosphate + H2O (R01072, EC 2.4.2.14). Catalysed by amidophosphoribosyltransferase: PPAT (102452784).
(S)-1-Pyrroline-5-carboxylate <=> L-Glutamate. (S)-1-Pyrroline-5-carboxylate + NAD+ + 2 H2O <=> L-Glutamate + NADH + H+ (R00707, EC 1.2.1.88). Catalysed by 1-pyrroline-5-carboxylate dehydrogenase: ALDH4A1 (102457007).
(S)-1-Pyrroline-5-carboxylate <=> L-Glutamate. (S)-1-Pyrroline-5-carboxylate + NADP+ + 2 H2O <=> L-Glutamate + NADPH + H+ (R00708, EC 1.2.1.88). Catalysed by 1-pyrroline-5-carboxylate dehydrogenase: ALDH4A1.
Citrate => beta-Citryl-L-glutamate. ATP + Citrate + L-Glutamate <=> ADP + Orthophosphate + beta-Citryl-L-glutamate (R10677, EC 6.3.1.17). Catalysed by beta-citrylglutamate/N-acetylaspartylglutamate synthase: RIMKLB (102451018).
L-Alanine <=> Pyruvate. L-Alanine + 2-Oxoglutarate <=> Pyruvate + L-Glutamate (R00258, EC 2.6.1.2). Catalysed by alanine transaminase: GPT2 (102458275).
L-Alanine => Pyruvate. L-Alanine + Glyoxylate <=> Pyruvate + Glycine (R00369, EC 2.6.1.44). Catalysed by alanine-glyoxylate transaminase / (R)-3-amino-2-methylpropionate-pyruvate transaminase: AGXT2 (102449032); alanine-glyoxylate transaminase / serine-glyoxylate transaminase / serine-pyruvate transaminase: AGXT (106731855).
2-Oxosuccinamate => Oxaloacetate. 2-Oxosuccinamate + H2O <=> Oxaloacetate + Ammonia (R00348, EC 3.5.1.3). Catalysed by omega-amidase: NIT2.
L-Aspartate <=> Oxaloacetate. L-Aspartate + 2-Oxoglutarate <=> Oxaloacetate + L-Glutamate (R00355, EC 2.6.1.1). Catalysed by aspartate aminotransferase, cytoplasmic: GOT1 (102459319), GOT1L1 (102462952); aspartate aminotransferase, mitochondrial: GOT2 (102447367).
L-Aspartate => Oxaloacetate. L-Aspartate + H2O + Oxygen <=> Oxaloacetate + Ammonia + Hydrogen peroxide (R00357, EC 1.4.3.2). Catalysed by L-amino-acid oxidase: 102454164, 102456958, 102457207, 102457453, 102458451, 102461938.
D-Aspartate => Oxaloacetate. D-Aspartate + H2O + Oxygen <=> Oxaloacetate + Ammonia + Hydrogen peroxide (R00359, EC 1.4.3.1). Catalysed by D-aspartate oxidase: DDO (102461230).
L-Asparagine => L-Aspartate. L-Asparagine + H2O <=> L-Aspartate + Ammonia (R00485, EC 3.5.1.1). Catalysed by L-asparaginase / beta-aspartyl-peptidase: ASRGL1 (102451126), 102461237.
L-Aspartate => N-Acetyl-L-aspartate. Acetyl-CoA + L-Aspartate <=> CoA + N-Acetyl-L-aspartate (R00487, EC 2.3.1.17). Catalysed by aspartate N-acetyltransferase: ASPNAT (102463198).
N-Acetyl-L-aspartate => L-Aspartate. N-Acetyl-L-aspartate + H2O <=> Acetate + L-Aspartate (R00488, EC 3.5.1.15). Catalysed by aspartoacylase: ASPA (102445294).
L-Aspartate <=> L-Asparagine. ATP + L-Aspartate + L-Glutamine + H2O <=> AMP + Diphosphate + L-Asparagine + L-Glutamate (R00578, EC 6.3.5.4). Catalysed by asparagine synthase (glutamine-hydrolysing): ASNS (102460553).
L-Aspartate => N6-(1,2-Dicarboxyethyl)-AMP. GTP + IMP + L-Aspartate <=> GDP + Orthophosphate + N6-(1,2-Dicarboxyethyl)-AMP (R01135, EC 6.3.4.4). Catalysed by adenylosuccinate synthase: ADSS1 (102453183), ADSS2 (102455599).
N6-(1,2-Dicarboxyethyl)-AMP => Fumarate. N6-(1,2-Dicarboxyethyl)-AMP <=> Fumarate + AMP (R01083, EC 4.3.2.2). Catalysed by adenylosuccinate lyase: ADSL (102449207).
L-Aspartate => N-Carbamoyl-L-aspartate. Carbamoyl phosphate + L-Aspartate <=> Orthophosphate + N-Carbamoyl-L-aspartate (R01397, EC 2.1.3.2). Catalysed by carbamoyl-phosphate synthase / aspartate carbamoyltransferase / dihydroorotase: CAD.
L-Aspartate => N-(L-Arginino)succinate. ATP + L-Citrulline + L-Aspartate <=> AMP + Diphosphate + N-(L-Arginino)succinate (R01954, EC 6.3.4.5). Catalysed by argininosuccinate synthase: ASS1 (102452838).
N-(L-Arginino)succinate => Fumarate. N-(L-Arginino)succinate <=> Fumarate + L-Arginine (R01086, EC 4.3.2.1). Catalysed by argininosuccinate lyase: ASL (102454761).
N-Acetyl-L-aspartate => N-Acetylaspartylglutamate. ATP + N-Acetyl-L-aspartate + L-Glutamate <=> ADP + Orthophosphate + N-Acetylaspartylglutamate (R10678, EC 6.3.2.41). Catalysed by beta-citrylglutamate/N-acetylaspartylglutamate synthase: RIMKLB.
N-Acetylaspartylglutamate => N-Acetyl-L-aspartate. N-Acetylaspartylglutamate + H2O <=> N-Acetyl-L-aspartate + L-Glutamate (R10687, EC 3.4.17.21). Catalysed by glutamate carboxypeptidase II (folate hydrolase 1): FOLH1B (102455710).
N-Acetylaspartylglutamylglutamate => N-Acetylaspartylglutamate. N-Acetylaspartylglutamylglutamate + H2O <=> N-Acetylaspartylglutamate + L-Glutamate (R10688, EC 3.4.17.21). Catalysed by glutamate carboxypeptidase II (folate hydrolase 1): FOLH1B.

Modules complete in this genome
GABA (gamma-Aminobutyrate) shunt (M00027)
